A KEGG organism pathway
Organism: Candidatus Karelsulcia muelleri DMIN (Prokaryotes > Bacteria > Bacteroidota > Karelsulcia)
Projected from a reference pathway through KEGG orthologs, so not all of it need apply to this organism.

[Reactions]
* Pyruvate => (S)-2-Acetolactate. (S)-2-Acetolactate + CO2 <=> 2 Pyruvate (R00226, EC 2.2.1.6). Catalysed by acetolactate synthase I/II/III large subunit: DMIN_02590.
* Pyruvate => Acetyl-CoA. 2 Reduced ferredoxin + Acetyl-CoA + CO2 + 2 H+ <=> 2 Oxidized ferredoxin + Pyruvate + CoA (R01196, EC 1.2.7.11). Catalysed by 2-oxoglutarate/2-oxoacid ferredoxin oxidoreductase subunit alpha: DMIN_01550; 2-oxoglutarate/2-oxoacid ferredoxin oxidoreductase subunit beta: DMIN_00450.

Name of this pathway: Butanoate metabolism - Candidatus Karelsulcia muelleri DMIN
KEGG pathway smh00650
Class: Metabolism > Carbohydrate metabolism
